L-histidine biosynthesis in Palleronia marisminoris

Class: Amino-acid biosynthesis. Proteins placed by automatic annotation (unreviewed entries).

Sub-pathway: L-histidine from 5-phospho-alpha-D-ribose 1-diphosphate
Step 1 of 9: ATP phosphoribosyltransferase (EC 2.4.2.17). Genes: hisG (PAM7066_00753, A0A1Y5RU17)
  1-(5-phospho-beta-D-ribosyl)-ATP + diphosphate = 5-phospho-alpha-D-ribose 1-diphosphate + ATP [RHEA:18473]
Step 2 of 9: phosphoribosyl-ATP diphosphatase (EC 3.6.1.31). Genes: hisE (PAM7066_00271, A0A1Y5RD44)
  1-(5-phospho-beta-D-ribosyl)-ATP + H2O = 1-(5-phospho-beta-D-ribosyl)-5'-AMP + diphosphate + H(+) [RHEA:22828]
Step 3 of 9: phosphoribosyl-AMP cyclohydrolase (EC 3.5.4.19); phosphoribosyl-ATP diphosphatase (EC 3.6.1.31). Genes: hisI (PAM7066_02960, A0A1Y5TEE9)
  1-(5-phospho-beta-D-ribosyl)-5'-AMP + H2O = 1-(5-phospho-beta-D-ribosyl)-5-[(5-phospho-beta-D-ribosylamino)methylideneamino]imidazole-4-carboxamide [RHEA:20049]
  1-(5-phospho-beta-D-ribosyl)-ATP + H2O = 1-(5-phospho-beta-D-ribosyl)-5'-AMP + diphosphate + H(+) [RHEA:22828]
Step 4 of 9: 1-(5-phosphoribosyl)-5-[(5-phosphoribosylamino)methylideneamino]imidazole-4-carboxamide isomerase (EC 5.3.1.16). Genes: hisA (PAM7066_00268, A0A1Y5RDL0)
  1-(5-phospho-beta-D-ribosyl)-5-[(5-phospho-beta-D-ribosylamino)methylideneamino]imidazole-4-carboxamide = 5-[(5-phospho-1-deoxy-D-ribulos-1-ylimino)methylamino]-1-(5-phospho-beta-D-ribosyl)imidazole-4-carboxamide [RHEA:15469]
Step 5 of 9: imidazole glycerol-phosphate synthase (EC 4.3.2.10). Genes: hisF (PAM7066_00270, A0A1Y5RGZ1)
  5-[(5-phospho-1-deoxy-D-ribulos-1-ylimino)methylamino]-1-(5-phospho-beta-D-ribosyl)imidazole-4-carboxamide + L-glutamine = D-erythro-1-(imidazol-4-yl)glycerol 3-phosphate + 5-amino-1-(5-phospho-beta-D-ribosyl)imidazole-4-carboxamide + L-glutamate + H(+) [RHEA:24793]
Step 5 of 9: imidazole glycerol-phosphate synthase (EC 4.3.2.10); glutaminase (EC 3.5.1.2). Genes: hisH1 (PAM7066_02973, A0A1Y5TBU5)
  5-[(5-phospho-1-deoxy-D-ribulos-1-ylimino)methylamino]-1-(5-phospho-beta-D-ribosyl)imidazole-4-carboxamide + L-glutamine = D-erythro-1-(imidazol-4-yl)glycerol 3-phosphate + 5-amino-1-(5-phospho-beta-D-ribosyl)imidazole-4-carboxamide + L-glutamate + H(+) [RHEA:24793]
  L-glutamine + H2O = L-glutamate + NH4(+) [RHEA:15889]
Step 6 of 9: imidazoleglycerol-phosphate dehydratase (EC 4.2.1.19). Genes: hisB (PAM7066_02974, A0A1Y5TBU0)
  D-erythro-1-(imidazol-4-yl)glycerol 3-phosphate = 3-(imidazol-4-yl)-2-oxopropyl phosphate + H2O [RHEA:11040]
Step 7 of 9: histidinol-phosphate transaminase (EC 2.6.1.9). Genes: hisC2 (PAM7066_02690, A0A1Y5T878)
  L-histidinol phosphate + 2-oxoglutarate = 3-(imidazol-4-yl)-2-oxopropyl phosphate + L-glutamate [RHEA:23744]
Step 9 of 9: histidinol dehydrogenase (EC 1.1.1.23). Genes: hisD (PAM7066_03054, A0A1Y5TDK7)
  L-histidinol + 2 NAD(+) + H2O = L-histidine + 2 NADH + 3 H(+) [RHEA:20641]
